Organism: Rhizopus microsporus ATCC 52813. Proteins placed by automatic annotation (unreviewed entries).

Member: sulfate adenylyltransferase (EC 2.7.7.4); adenylyl-sulfate kinase (EC 2.7.1.25). Genes: MET3 (RHIMIDRAFT_218629, A0A2G4SL52)
  sulfate + ATP + H(+) = adenosine 5'-phosphosulfate + diphosphate [RHEA:18133]
  adenosine 5'-phosphosulfate + ATP = 3'-phosphoadenylyl sulfate + ADP + H(+) [RHEA:24152]

Pathway: sulfate assimilation (sulfur metabolism) in Rhizopus microsporus ATCC 52813.
